Fatty acid beta-oxidation in Centropus bengalensis

Class: Lipid metabolism. Proteins placed by automatic annotation (unreviewed entries).

Member: carnitine O-palmitoyltransferase (EC 2.3.1.21). Genes: Cpt1a (CENBEN_R05812, A0A852LKG9)
  (R)-carnitine + hexadecanoyl-CoA = O-hexadecanoyl-(R)-carnitine + CoA [RHEA:12661]
Member: carnitine O-palmitoyltransferase (EC 2.3.1.21); carnitine O-octanoyltransferase (EC 2.3.1.137). Genes: Cpt2 (CENBEN_R00535, A0A852LXV0)
  (R)-carnitine + hexadecanoyl-CoA = O-hexadecanoyl-(R)-carnitine + CoA [RHEA:12661]
  octanoyl-CoA + (R)-carnitine = O-octanoyl-(R)-carnitine + CoA [RHEA:17177]
  4,8-dimethylnonanoyl-CoA + (R)-carnitine = O-4,8-dimethylnonanoyl-(R)-carnitine + CoA [RHEA:44860]
  (5Z)-tetradecenoyl-CoA + (R)-carnitine = O-(5Z)-tetradecenoyl-(R)-carnitine + CoA [RHEA:44852]
  (9Z)-tetradecenoyl-CoA + (R)-carnitine = O-(9Z)-tetradecenoyl-(R)-carnitine + CoA [RHEA:44848]
  (R)-carnitine + (9Z)-octadecenoyl-CoA = O-(9Z)-octadecenoyl-(R)-carnitine + CoA [RHEA:44856]
  decanoyl-CoA + (R)-carnitine = O-decanoyl-(R)-carnitine + CoA [RHEA:44828]
  (R)-carnitine + octadecanoyl-CoA = O-octadecanoyl-(R)-carnitine + CoA [RHEA:44840]
  eicosanoyl-CoA + (R)-carnitine = O-eicosanoyl-(R)-carnitine + CoA [RHEA:44844]
  dodecanoyl-CoA + (R)-carnitine = O-dodecanoyl-R-carnitine + CoA [RHEA:40279]
  tetradecanoyl-CoA + (R)-carnitine = O-tetradecanoyl-(R)-carnitine + CoA [RHEA:44832]
Member: enoyl-CoA hydratase (EC 4.2.1.17); long-chain-3-hydroxyacyl-CoA dehydrogenase (EC 1.1.1.211). Genes: Hadha (CENBEN_R14147, A0A852M9W8)
  a (3S)-3-hydroxyacyl-CoA = a (2E)-enoyl-CoA + H2O [RHEA:16105]
  a 4-saturated-(3S)-3-hydroxyacyl-CoA = a (3E)-enoyl-CoA + H2O [RHEA:20724]
  (3S)-hydroxyhexadecanoyl-CoA + NAD(+) = 3-oxohexadecanoyl-CoA + NADH + H(+) [RHEA:31159]
  (3S)-hydroxydecanoyl-CoA + NAD(+) = 3-oxodecanoyl-CoA + NADH + H(+) [RHEA:31187]
  (3S)-hydroxyoctanoyl-CoA + NAD(+) = 3-oxooctanoyl-CoA + NADH + H(+) [RHEA:31195]
  (3S)-hydroxyhexadecanoyl-CoA = (2E)-hexadecenoyl-CoA + H2O [RHEA:31163]
  (3S)-hydroxytetradecanoyl-CoA + NAD(+) = 3-oxotetradecanoyl-CoA + NADH + H(+) [RHEA:31167]
  (3S)-3-hydroxydodecanoyl-CoA = (2E)-dodecenoyl-CoA + H2O [RHEA:31075]
  (3S)-3-hydroxydodecanoyl-CoA + NAD(+) = 3-oxododecanoyl-CoA + NADH + H(+) [RHEA:31179]
  (3S)-hydroxyoctanoyl-CoA = (2E)-octenoyl-CoA + H2O [RHEA:31199]
  1'-[1,2-di-(9Z,12Z-octadecadienoyl)-sn-glycero-3-phospho]-3'-[1-(9Z,12Z-octadecadienoyl)-sn-glycero-3-phospho]-glycerol + (9Z,12Z)-octadecadienoyl-CoA = 1',3'-bis-[1,2-di-(9Z,12Z-octadecadienoyl)-sn-glycero-3-phospho]-glycerol + CoA [RHEA:43672]
  1'-[1,2-di-(9Z,12Z-octadecadienoyl)-sn-glycero-3-phospho]-3'-[1-(9Z,12Z-octadecadienoyl)-sn-glycero-3-phospho]-glycerol + hexadecanoyl-CoA = 1'-[1,2-di-(9Z,12Z-octadecadienoyl)-sn-glycero-3-phospho]-3'-[1-(9Z,12Z-octadecadienoyl)-2-hexadecanoyl-sn-glycero-3-phospho]-glycerol + CoA [RHEA:43680]
  a long-chain (3S)-3-hydroxy fatty acyl-CoA + NAD(+) = a long-chain 3-oxo-fatty acyl-CoA + NADH + H(+) [RHEA:52656]
  1'-[1,2-di-(9Z,12Z-octadecadienoyl)-sn-glycero-3-phospho]-3'-[1-(9Z,12Z-octadecadienoyl)-sn-glycero-3-phospho]-glycerol + (9Z)-octadecenoyl-CoA = 1'-[1,2-di-(9Z,12Z-octadecadienoyl)-sn-glycero-3-phospho]-3'-[1-(9Z,12Z-octadecadienoyl)-2-(9Z-octadecenoyl)-sn-glycero-3-phospho]-glycerol + CoA [RHEA:43676]
Member: carnitine O-octanoyltransferase (EC 2.3.1.137). Genes: Crot (CENBEN_R01672, A0A852LJT3)
  octanoyl-CoA + (R)-carnitine = O-octanoyl-(R)-carnitine + CoA [RHEA:17177]
  4,8-dimethylnonanoyl-CoA + (R)-carnitine = O-4,8-dimethylnonanoyl-(R)-carnitine + CoA [RHEA:44860]
Member. Genes: Crat (CENBEN_R05433, A0A852M1W5)
  4,8-dimethylnonanoyl-CoA + (R)-carnitine = O-4,8-dimethylnonanoyl-(R)-carnitine + CoA [RHEA:44860]
